Organism: Brassica napus
Source: MapMan bin assignment (PLAZA 5.0)

Genes assigned to this bin (11):
A08p37170, C03p70030, C08p00820, C02p05130, A10p02420, C01p40650, C05p02240, A01p27550, C02p05170, A01p31760, A02p00970

MapMan bin: RNA processing > pre-mRNA splicing > spliceosome-associated non-snRNP factor activities > splicing factor (SLU7)
Identifier: 16.2.6.9
Parent bin: RNA processing > pre-mRNA splicing > spliceosome-associated non-snRNP factor activities
